NAD(+) biosynthesis in Pontiella desulfatans

Class: Cofactor biosynthesis. Proteins placed by automatic annotation (unreviewed entries).

Sub-pathway: iminoaspartate from L-aspartate (oxidase route)
Step 1 of 1: L-aspartate oxidase (EC 1.4.3.16). Genes: nadB (PDESU_03839, A0A6C2U630)
  L-aspartate + O2 = iminosuccinate + H2O2 [RHEA:25876]

Sub-pathway: quinolinate from iminoaspartate
Step 1 of 1: quinolinate synthase (EC 2.5.1.72). Genes: nadA (PDESU_01803, A0A6C2U045)
  iminosuccinate + dihydroxyacetone phosphate = quinolinate + phosphate + 2 H2O + H(+) [RHEA:25888]

Sub-pathway: nicotinate D-ribonucleotide from quinolinate
Step 1 of 1: nicotinate-nucleotide diphosphorylase (carboxylating) (EC 2.4.2.19). Genes: nadC (PDESU_04748, A0A6C2U7T2)
  nicotinate beta-D-ribonucleotide + CO2 + diphosphate = quinolinate + 5-phospho-alpha-D-ribose 1-diphosphate + 2 H(+) [RHEA:12733]

Sub-pathway: deamido-NAD(+) from nicotinate D-ribonucleotide
Step 1 of 1: nicotinate-nucleotide adenylyltransferase (EC 2.7.7.18). Genes: nadD (PDESU_04087, A0A6C2U7U8)
  nicotinate beta-D-ribonucleotide + ATP + H(+) = deamido-NAD(+) + diphosphate [RHEA:22860]

Sub-pathway: NAD(+) from deamido-NAD(+) (L-Gln route)
Step 1 of 1: NAD(+) synthase (glutamine-hydrolyzing) (EC 6.3.5.1). Genes: nadE (PDESU_03825, A0A6C2U5S8)
  deamido-NAD(+) + L-glutamine + ATP + H2O = L-glutamate + AMP + diphosphate + NAD(+) + H(+) [RHEA:24384]
